A KEGG organism pathway
Organism: Acholeplasma laidlawii (Prokaryotes > Bacteria > Mycoplasmatota > Acholeplasma)
Genes are placed on KEGG's reference pathway by orthology. The organism may not use every step.

[Reactions]
- 1-Acyl-sn-glycerol 3-phosphate => Phosphatidate. Phosphatidate + CoA <=> 1-Acyl-sn-glycerol 3-phosphate + Acyl-CoA (R02241, EC 2.3.1.51). Catalysed by 1-acyl-sn-glycerol-3-phosphate acyltransferase: plsC (ACL_0689).
- Acyl phosphate + sn-Glycerol 3-phosphate => 1-Acyl-sn-glycerol 3-phosphate. Acyl phosphate + sn-Glycerol 3-phosphate <=> 1-Acyl-sn-glycerol 3-phosphate + Orthophosphate (R12241, EC 2.3.1.275). Catalysed by acyl phosphate:glycerol-3-phosphate acyltransferase: ACL_0547.
- Diglucosyldiacylglycerol => Glycerophosphoglycoglycerolipid. Phosphatidylglycerol + Diglucosyldiacylglycerol <=> 1,2-Diacyl-sn-glycerol + Glycerophosphoglycoglycerolipid (R05081, EC 2.7.8.20). Catalysed by lipoteichoic acid synthase: ACL_1231.
- 1,2-Diacyl-sn-glycerol => 1,2-Diacyl-3-alpha-D-glucosyl-sn-glycerol. UDP-glucose + 1,2-Diacyl-sn-glycerol <=> UDP + 1,2-Diacyl-3-alpha-D-glucosyl-sn-glycerol (R10850, EC 2.4.1.337). Catalysed by 1,2-diacylglycerol 3-alpha-glucosyltransferase: ACL_0487.
- 1,2-Diacyl-3-alpha-D-glucosyl-sn-glycerol => alpha-Kojibiosyldiacylglycerol. UDP-glucose + 1,2-Diacyl-3-alpha-D-glucosyl-sn-glycerol <=> UDP + alpha-Kojibiosyldiacylglycerol (R05164, EC 2.4.1.208). Catalysed by 1,2-diacylglycerol-3-alpha-glucose alpha-1,2-glucosyltransferase: rfaG1 (ACL_0533).
- alpha-Kojibiosyldiacylglycerol => Glycerophosphoglycoglycerolipid. Phosphatidylglycerol + alpha-Kojibiosyldiacylglycerol <=> 1,2-Diacyl-sn-glycerol + Glycerophosphoglycoglycerolipid (R10849, EC 2.7.8.20). Catalysed by lipoteichoic acid synthase: ACL_1231.
- D-Glyceraldehyde <=> D-Glycerate. D-Glyceraldehyde + NAD+ + H2O <=> D-Glycerate + NADH + H+ (R01752, EC 1.2.1.3). Catalysed by aldehyde dehydrogenase (NAD+): ACL_1329, ACL_1333.
- Acyl-[acyl-carrier protein] => Acyl phosphate. Acyl-[acyl-carrier protein] + Orthophosphate <=> Acyl phosphate + Acyl-carrier protein (R12240, EC 2.3.1.274). Catalysed by phosphate acyltransferase: plsX (ACL_0227).

This pathway is Glycerolipid metabolism - Acholeplasma laidlawii.
KEGG pathway acl00561
Class: Metabolism > Lipid metabolism
